Organism: Takifugu rubripes. Proteins placed by automatic annotation (unreviewed entries).

Sub-pathway: AMP from 3',5'-cyclic AMP
Step 1 of 1: 3',5'-cyclic-AMP phosphodiesterase (EC 3.1.4.53). Genes: LOC101077593 (H2RR61), pde4cb (H2SSG9), pde4a (H2TMU7), pde4ca (H2TT26), pde4d (H2UC93), LOC101075176 (H2URA1), pde8b (H2VCC5), pde4ba (H2VE93)
  3',5'-cyclic AMP + H2O = AMP + H(+) [RHEA:25277]

Not placed at a step:
Other members. Genes: pde8a (H2V3Q8), pde8b (A0A674MNU5)

Pathway: 3',5'-cyclic AMP degradation (purine metabolism) in Takifugu rubripes.
